NAD/NADH phosphorylation and dephosphorylation

Organism: Boechera stricta
Source: BstrictaCyc enzyme list, placed on PMN pathways by enzyme name (computationally predicted pathway/genome database)

Identifier: PWY-5083
Pathway class: NAD Metabolism
Linked pathways: NAD+ -> NAD de novo biosynthesis I (from aspartate)
Evidence in the reference record: computational

Summary (from the reference record of this pathway):
General Background The pyridine nucleotides coenzymes NAD and NADP are omnipresent in all living organisms and are involved in a vast amount of reactions with an enormous variety of corresponding enzymes (>17% of all classified enzymes). The majority of these enzymes exhibit absolute stereospecificity, and use the coenzymes as acceptors for a hydride ion (H-) or an equivalent thereof originating from the reaction substrate. In most cases there is a specific interaction between the enzyme and the coenzyme, causing a change in the coenzyme stereochemistry. Based on this fact the pyridine nucleotide coenzymes are sometimes referred to as "cosubstrates" [PMID 3157549]. The dynamics and regulative aspects of both phosphorylation and desphosphorylation of NAD and NADH are not well understood. Whereas the importance of e.g. NAD(H) and NADP(H) is obvious through their close involvement in energy metabolism and reductive biosynthesis, their interconversion and the role of some of the participating enzymes requires further research. About This Pathway NAD kinases are found in all organisms indicating a crucial role for this enzyme. The enzymes have been discussed in the context of maintaining a physiological balance of reactive oxygen species (ROS) generated in mitochondria [PMID 15247403], where significant changes in the NADP+/NAD+ ratio arte observed upon oxidative stress [PMID 11337409]. On the other side a novel NADH kinase has been identified in Arabidopsis which is not associated with mitochondria and related metabolic processes. This NADH kinase has been discussed in connection with an increased metabolic flexibility of nicotinamide metabolism by uncoupling NADP+ synthesis from the redox status of the corresponding pool. However, further research is required to precisely describe its physiological role in the cell [PMID 15347288]. The interconversion of NAD+ to NAD(H) can be performed by two enzymes that are included in this pathway, the NAD(P) transhydrogenase (E.C. 1.6.1.1) where another pyridine nucleotide redox carrier is the acceptor of the hydride ion [PMID 10548498], and the NADH-ubiquinone oxidoreductase (E.C. 1.6.5.3), (also referred to as complex I), which couples oxidation of NAD(H) to the reduction of ubiquinone (and vice versa) [PMID 12837548]. The hydrolysis of NADP and NADPH in plants is carried out by corresponding phosphatases in dependence on the plant developmental stages and metabolic requirements. The NADP phosphatase activity correlates with the dormancy state of Avena sativa caryopses being involved in the maintenance of steady ratios of NADP and NADPH during seed imbibition, in spite of likewise increased NAD kinase activities [PMID 10944152]. While all of the processes and reactions mentioned so far are universal, the last two enzymes in this pathway have been described only in certain eukaryotic organisms. NADH kinase has been described only in green plants and several yeast species [PMID 15347288, 642063, 642066], and NADPH phosphatase was described only in Zea mays [PMID 16658848].

Steps:
1. NAD+ + NADPH <=> NADH + NADP+ (EC 1.6.1.2, 1.6.1.1, 1.6.1.3; PYRNUTRANSHYDROGEN-RXN)
   no enzyme is linked to this step in the database
   follows step 3
2. NAD+ + ATP => H+ + NADP+ + ADP (EC 2.7.1, 2.7.1.23; NAD-KIN-RXN)
   enzyme: NAD kinase, encoded by Bostr.19424s0549, Bostr.19424s0548, Bostr.9638s0002, Bostr.12659s0013, Bostr.20129s0292
   follows step 3
3. NADP+ + H2O => NAD+ + phosphate (EC 3.1.3.108; RXN-5822; location: periplasm (sensu Gram-negative Bacteria), cytosol)
   no enzyme is linked to this step in the database
   follows step 1
4. 4 H+ [out] + NAD+ [in] + a ubiquinol <=> 5 H+ [in] + NADH [in] + a ubiquinone (EC 7.1.1.2; NADH-DEHYDROG-A-RXN; location: inner membrane (sensu Gram-negative Bacteria))
   enzyme: NADH:ubiquinone oxidoreductase (H+-transporting), encoded by Bostr.19424s0821, Bostr.7867s0519, Bostr.15697s0239, Bostr.2983s0203, Bostr.7867s0633, Bostr.9638s0069, Bostr.0556s0466, Bostr.0556s0030, Bostr.24513s0072, Bostr.22252s0209, Bostr.12302s0152, Bostr.14452s0001, Bostr.14452s0002, Bostr.14452s0005, Bostr.20055s0054, Bostr.11903s0002, Bostr.11903s0003, Bostr.11903s0006, Bostr.11903s0007, Bostr.30275s0487, Bostr.30275s0097, Bostr.27991s0155, Bostr.14216s0004, Bostr.7305s0071, Bostr.7903s0132, Bostr.13158s0280, Bostr.18473s0084, Bostr.18473s0159, Bostr.25993s0548, Bostr.21524s0001, Bostr.26675s0263, Bostr.20903s0033, Bostr.0568s0060, Bostr.0568s0185, Bostr.0568s0460, Bostr.13671s0039, Bostr.23794s0783, Bostr.26959s0169, Bostr.3640s0003, Bostr.9928s0005, Bostr.9928s0008, Bostr.13129s0102, Bostr.13129s0487, Bostr.19046s0021, Bostr.19559s0001, Bostr.6885s0002, Bostr.20129s0338, Bostr.12474s0001, Bostr.12474s0002, Bostr.12863s0002, Bostr.17586s0001, Bostr.13208s0049, Bostr.7128s0559, Bostr.7128s0274, Bostr.10273s0278
   enzyme: NADH:ubiquinone oxidoreductase, encoded by Bostr.2983s0045, Bostr.7867s0658, Bostr.0556s0718, Bostr.7903s0076, Bostr.25219s0236, Bostr.13129s0078, Bostr.26527s0061, Bostr.10689s0093, Bostr.29246s0003
5. NADH + ATP => H+ + NADPH + ADP (EC 2.7.1, 2.7.1.86; NADH-KINASE-RXN)
   no enzyme is linked to this step in the database
   follows step 6
6. NADPH + H2O => NADH + phosphate (EC 3.1.3; RXN-7703)
   no enzyme is linked to this step in the database
   follows step 4

Genes (69): Bostr.19424s0549, Bostr.19424s0548, Bostr.9638s0002, Bostr.12659s0013, Bostr.20129s0292, Bostr.19424s0821, Bostr.7867s0519, Bostr.15697s0239, Bostr.2983s0203, Bostr.2983s0045, Bostr.7867s0633, Bostr.9638s0069, Bostr.7867s0658, Bostr.0556s0466, Bostr.0556s0030, Bostr.0556s0718, Bostr.24513s0072, Bostr.22252s0209, Bostr.12302s0152, Bostr.14452s0001, Bostr.14452s0002, Bostr.14452s0005, Bostr.20055s0054, Bostr.11903s0002, Bostr.11903s0003, Bostr.11903s0006, Bostr.11903s0007, Bostr.30275s0487, Bostr.30275s0097, Bostr.27991s0155, Bostr.14216s0004, Bostr.7305s0071, Bostr.7903s0132, Bostr.7903s0076, Bostr.13158s0280, Bostr.18473s0084, Bostr.18473s0159, Bostr.25993s0548, Bostr.21524s0001, Bostr.26675s0263, Bostr.20903s0033, Bostr.0568s0060, Bostr.0568s0185, Bostr.0568s0460, Bostr.13671s0039, Bostr.23794s0783, Bostr.26959s0169, Bostr.3640s0003, Bostr.25219s0236, Bostr.9928s0005, Bostr.9928s0008, Bostr.13129s0102, Bostr.13129s0487, Bostr.13129s0078, Bostr.19046s0021, Bostr.19559s0001, Bostr.6885s0002, Bostr.26527s0061, Bostr.20129s0338, Bostr.12474s0001, Bostr.12474s0002, Bostr.12863s0002, Bostr.10689s0093, Bostr.17586s0001, Bostr.29246s0003, Bostr.13208s0049, Bostr.7128s0559, Bostr.7128s0274, Bostr.10273s0278
